One subsystem of EMBL GEMs Brevundimonas vesicularis FDAARGOS 289, a genome-scale metabolic model of Brevundimonas vesicularis FDAARGOS 289: 4 reactions and 4 genes.
The model file names no subsystems; reactions are grouped by the subsystem or pathway that their identifiers have in BiGG, VMH, KEGG or MetaCyc, so a group may be only a fragment of its pathway.

- Adenosine 5'-phosphosulfate + Reduced thioredoxin => AMP + 2 H+ + Sulfite + Oxidized thioredoxin in the cytosol. Adenosine 5'-phosphosulfate reductase; (EC 1.8.4.10), encoded by CEP68_RS20125.
- 5 H+ + 3 NADPH + Sulfite => 3 H2O + Hydrogen sulfide + 3 NADP+ in the cytosol. Sulfite reductase (NADPH2) (EC 1.8.1.2), encoded by CEP68_RS21550 and CEP68_RS20130.
- Reduced FMN + O2 + Taurine => Aminoacetaldehyde + FMN + H+ + H2O + Sulfite in the cytosol. FMNH2 dependent monooxygenase, no gene assigned.
- Aminoacetaldehyde + H2O + NAD+ => Glycine + 2 H+ + NADH in the cytosol. Aminoacetaldehyde oxidation, encoded by exaC.

Subsystem: Sulfur metabolism